L-cysteine biosynthesis in Marinomonas rhizomae

Class: Amino-acid biosynthesis. Proteins placed by automatic annotation (unreviewed entries).

Sub-pathway: L-cysteine from L-serine
Step 1 of 2: serine O-acetyltransferase (EC 2.3.1.30). Genes: DFP80_109116 (A0A366J451)
  L-serine + acetyl-CoA = O-acetyl-L-serine + CoA [RHEA:24560]
Step 2 of 2: cysteine synthase (EC 2.5.1.47). Genes: DFP80_1156 (A0A366IW94), DFP80_109163 (A0A366J497)
  O-acetyl-L-serine + hydrogen sulfide = L-cysteine + acetate [RHEA:14829]
